Pathway: Ribosome - Paenibacillus amylolyticus
KEGG pathway pamy03010
Organism: Paenibacillus amylolyticus (Prokaryotes > Bacteria > Bacilli > Paenibacillus)
Genes are placed on KEGG's reference pathway by orthology. The organism may not use every step.
Class: Genetic Information Processing > Translation

Genes:
- V6668_00050: 16S ribosomal RNA [K01977]
- V6668_00410: 16S ribosomal RNA [K01977]
- V6668_00675: 16S ribosomal RNA [K01977]
- V6668_01395: 16S ribosomal RNA [K01977]
- V6668_01650: 16S ribosomal RNA [K01977]
- V6668_03185: 16S ribosomal RNA [K01977]
- V6668_03775: 16S ribosomal RNA [K01977]
- V6668_04570: 16S ribosomal RNA [K01977]
- V6668_23655: 16S ribosomal RNA [K01977]
- V6668_25285: 16S ribosomal RNA [K01977]
- V6668_26600: 16S ribosomal RNA [K01977]
- V6668_27020: 16S ribosomal RNA [K01977]
- V6668_30765: 16S ribosomal RNA [K01977]
- V6668_00055: 23S ribosomal RNA [K01980]
- V6668_00415: 23S ribosomal RNA [K01980]
- V6668_00695: 23S ribosomal RNA [K01980]
- V6668_01400: 23S ribosomal RNA [K01980]
- V6668_01655: 23S ribosomal RNA [K01980]
- V6668_03190: 23S ribosomal RNA [K01980]
- V6668_03780: 23S ribosomal RNA [K01980]
- V6668_04575: 23S ribosomal RNA [K01980]
- V6668_23650: 23S ribosomal RNA [K01980]
- V6668_25280: 23S ribosomal RNA [K01980]
- V6668_26580: 23S ribosomal RNA [K01980]
- V6668_27010: 23S ribosomal RNA [K01980]
- V6668_30770: 23S ribosomal RNA [K01980]
- rrf (V6668_00060): (GenBank) 5S ribosomal RNA [K01985]
- rrf (V6668_00420): (GenBank) 5S ribosomal RNA [K01985]
- rrf (V6668_00680): (GenBank) 5S ribosomal RNA [K01985]
- rrf (V6668_01405): (GenBank) 5S ribosomal RNA [K01985]
- rrf (V6668_01660): (GenBank) 5S ribosomal RNA [K01985]
- rrf (V6668_03195): (GenBank) 5S ribosomal RNA [K01985]
- rrf (V6668_03785): (GenBank) 5S ribosomal RNA [K01985]
- rrf (V6668_04580): (GenBank) 5S ribosomal RNA [K01985]
- rrf (V6668_23645): (GenBank) 5S ribosomal RNA [K01985]
- rrf (V6668_26575): (GenBank) 5S ribosomal RNA [K01985]
- rrf (V6668_26595): (GenBank) 5S ribosomal RNA [K01985]
- rrf (V6668_27005): (GenBank) 5S ribosomal RNA [K01985]
- rrf (V6668_30775): (GenBank) 5S ribosomal RNA [K01985]
- rpsB (V6668_11565): (GenBank) 30S ribosomal protein S2 [K02967]
- rpsC (V6668_26790): (GenBank) 30S ribosomal protein S3 [K02982]
- rpsD (V6668_20530): (GenBank) 30S ribosomal protein S4 [K02986]
- rpsE (V6668_26735): (GenBank) 30S ribosomal protein S5 [K02988]
- rpsG (V6668_26845): (GenBank) 30S ribosomal protein S7 [K02992]
- rpsH (V6668_26750): (GenBank) 30S ribosomal protein S8 [K02994]
- rpsI (V6668_26660): (GenBank) 30S ribosomal protein S9 [K02996]
- rpsJ (V6668_26825): (GenBank) 30S ribosomal protein S10 [K02946]
- rpsK (V6668_26685): (GenBank) 30S ribosomal protein S11 [K02948]
- rpsL (V6668_26850): (GenBank) 30S ribosomal protein S12 [K02950]
- rpsM (V6668_26690): (GenBank) 30S ribosomal protein S13 [K02952]
- rpsN (V6668_24290): (GenBank) 30S ribosomal protein S14 [K02954]
- V6668_26755: type Z 30S ribosomal protein S14 [K02954]
- rpsO (V6668_11665): (GenBank) 30S ribosomal protein S15 [K02956]
- rpsP (V6668_11250): (GenBank) 30S ribosomal protein S16 [K02959]
- rpsQ (V6668_26775): (GenBank) 30S ribosomal protein S17 [K02961]
- rpsR (V6668_30260): (GenBank) 30S ribosomal protein S18 [K02963]
- rpsS (V6668_26800): (GenBank) 30S ribosomal protein S19 [K02965]
- rpsT (V6668_21540): (GenBank) 30S ribosomal protein S20 [K02968]
- rpsU (V6668_21395): (GenBank) 30S ribosomal protein S21 [K02970]
- rplA (V6668_26885): (GenBank) 50S ribosomal protein L1 [K02863]
- rplB (V6668_26805): (GenBank) 50S ribosomal protein L2 [K02886]
- rplC (V6668_26820): (GenBank) 50S ribosomal protein L3 [K02906]
- rplD (V6668_26815): (GenBank) 50S ribosomal protein L4 [K02926]
- rplE (V6668_26760): (GenBank) 50S ribosomal protein L5 [K02931]
- rplF (V6668_26745): (GenBank) 50S ribosomal protein L6 [K02933]
- rplJ (V6668_26880): (GenBank) 50S ribosomal protein L10 [K02864]
- rplK (V6668_26890): (GenBank) 50S ribosomal protein L11 [K02867]
- rplL (V6668_26875): (GenBank) 50S ribosomal protein L7/L12 [K02935]
- rplM (V6668_26665): (GenBank) 50S ribosomal protein L13 [K02871]
- rplN (V6668_26770): (GenBank) 50S ribosomal protein L14 [K02874]
- rplO (V6668_26725): (GenBank) 50S ribosomal protein L15 [K02876]
- rplP (V6668_26785): (GenBank) 50S ribosomal protein L16 [K02878]
- rplQ (V6668_26675): (GenBank) 50S ribosomal protein L17 [K02879]
- rplR (V6668_26740): (GenBank) 50S ribosomal protein L18 [K02881]
- rplS (V6668_11285): (GenBank) 50S ribosomal protein L19 [K02884]
- rplT (V6668_08905): (GenBank) 50S ribosomal protein L20 [K02887]
- rplU (V6668_23715): (GenBank) 50S ribosomal protein L21 [K02888]
- rplV (V6668_26795): (GenBank) 50S ribosomal protein L22 [K02890]
- rplX (V6668_26765): (GenBank) 50S ribosomal protein L24 [K02895]
- rpmA (V6668_23705): (GenBank) 50S ribosomal protein L27 [K02899]
- rpmB (V6668_20335): (GenBank) 50S ribosomal protein L28 [K02902]
- rpmC (V6668_26780): (GenBank) 50S ribosomal protein L29 [K02904]
- rpmD (V6668_26730): (GenBank) 50S ribosomal protein L30 [K02907]
- rpmE (V6668_00640): (GenBank) 50S ribosomal protein L31 [K02909]
- rpmF (V6668_11180): (GenBank) 50S ribosomal protein L32 [K02911]
- rpmG (V6668_16975): (GenBank) 50S ribosomal protein L33 [K02913]
- rpmG (V6668_26905): (GenBank) 50S ribosomal protein L33 [K02913]
- rpmH (V6668_30360): (GenBank) 50S ribosomal protein L34 [K02914]
- rpmI (V6668_08900): (GenBank) 50S ribosomal protein L35 [K02916]
- rpmJ (V6668_26695): (GenBank) 50S ribosomal protein L36 [K02919]
